A KEGG organism pathway
Organism: Megamonas hypermegale (Prokaryotes > Bacteria > other Bacillota > Megamonas)
Projected from a reference pathway through KEGG orthologs, so not all of it need apply to this organism.

[Reactions]
- Cys-Gly => Glycine + L-Cysteine. Cys-Gly + H2O <=> L-Cysteine + Glycine (R00899, EC 3.4.13.-). Catalysed by dipeptidase D: MHY_02780.
- R-S-Cysteinylglycine => S-Substituted L-cysteine + Glycine. R-S-Cysteinylglycine + H2O <=> S-Substituted L-cysteine + Glycine (R04951, EC 3.4.13.-). Catalysed by dipeptidase D: MHY_02780.
- NADP+ => NADPH. 6-Phospho-D-gluconate + NADP+ <=> D-Ribulose 5-phosphate + CO2 + NADPH + H+ (R01528, EC 1.1.1.44). Catalysed by 6-phosphogluconate dehydrogenase: MHY_04480.
- NADP+ => NADPH. beta-D-Glucose 6-phosphate + NADP+ <=> D-Glucono-1,5-lactone 6-phosphate + NADPH + H+ (R02736, EC 1.1.1.363, 1.1.1.49). Catalysed by glucose-6-phosphate 1-dehydrogenase: MHY_09930.
- L-Ornithine => Putrescine. L-Ornithine <=> Putrescine + CO2 (R00670, EC 4.1.1.17). Catalysed by ornithine decarboxylase: MHY_19010.
- Putrescine => Spermidine. S-Adenosylmethioninamine + Putrescine <=> 5'-Methylthioadenosine + Spermidine (R01920, EC 2.5.1.16). Catalysed by spermidine synthase: MHY_16150.
- Cadaverine => Aminopropylcadaverine. S-Adenosylmethioninamine + Cadaverine <=> 5'-Methylthioadenosine + Aminopropylcadaverine (R08359, EC 2.5.1.16). Catalysed by spermidine synthase: MHY_16150.

The pathway described above: Glutathione metabolism - Megamonas hypermegale
KEGG pathway mhg00480
Class: Metabolism > Metabolism of other amino acids
